A KEGG organism pathway
Organism: Brachyistius frenatus (kelp perch) (Eukaryotes > Animals > Fishes > other Teleostei)
Derived from the reference map by orthology, which does not show that the pathway is active here.

Reaction sequence 1 (genes listed for only part of it)
1) 5-Phospho-alpha-D-ribose 1-diphosphate + L-Glutamine => 5-Phosphoribosylamine. 5-Phosphoribosylamine + Diphosphate + L-Glutamate <=> L-Glutamine + 5-Phospho-alpha-D-ribose 1-diphosphate + H2O (R01072, EC 2.4.2.14). Catalysed by amidophosphoribosyltransferase: ppat (138621288).
2) 5-Phosphoribosylamine => 5'-Phosphoribosylglycinamide. ATP + 5-Phosphoribosylamine + Glycine <=> ADP + Orthophosphate + 5'-Phosphoribosylglycinamide (R04144, EC 6.3.4.13). Catalysed by phosphoribosylamine--glycine ligase / phosphoribosylglycinamide formyltransferase / phosphoribosylformylglycinamidine cyclo-ligase: gart (138628628).
3) 5'-Phosphoribosylglycinamide => 5'-Phosphoribosyl-N-formylglycinamide. 10-Formyltetrahydrofolate + 5'-Phosphoribosylglycinamide <=> Tetrahydrofolate + 5'-Phosphoribosyl-N-formylglycinamide (R04325, EC 2.1.2.2). Catalysed by phosphoribosylamine--glycine ligase / phosphoribosylglycinamide formyltransferase / phosphoribosylformylglycinamidine cyclo-ligase: gart.
4) 5'-Phosphoribosyl-N-formylglycinamide => 2-(Formamido)-N1-(5'-phosphoribosyl)acetamidine. ATP + 5'-Phosphoribosyl-N-formylglycinamide + L-Glutamine + H2O <=> ADP + Orthophosphate + 2-(Formamido)-N1-(5'-phosphoribosyl)acetamidine + L-Glutamate (R04463, EC 6.3.5.3). Catalysed by phosphoribosylformylglycinamidine synthase: pfas (138618807).
5) 2-(Formamido)-N1-(5'-phosphoribosyl)acetamidine => Aminoimidazole ribotide. ATP + 2-(Formamido)-N1-(5'-phosphoribosyl)acetamidine <=> ADP + Orthophosphate + Aminoimidazole ribotide (R04208, EC 6.3.3.1). Catalysed by phosphoribosylamine--glycine ligase / phosphoribosylglycinamide formyltransferase / phosphoribosylformylglycinamidine cyclo-ligase: gart.
6) Aminoimidazole ribotide => 5-Carboxyamino-1-(5-phospho-D-ribosyl)imidazole. Reaction R07404. No gene is listed for this step.
7) 5-Carboxyamino-1-(5-phospho-D-ribosyl)imidazole <=> 1-(5-Phospho-D-ribosyl)-5-amino-4-imidazolecarboxylate. Reaction R07405. No gene is listed for this step.
- Alternative to steps 6-7: Aminoimidazole ribotide <=> 1-(5-Phospho-D-ribosyl)-5-amino-4-imidazolecarboxylate. 1-(5-Phospho-D-ribosyl)-5-amino-4-imidazolecarboxylate <=> Aminoimidazole ribotide + CO2 (R04209, EC 4.1.1.21). Catalysed by phosphoribosylaminoimidazole carboxylase / phosphoribosylaminoimidazole-succinocarboxamide synthase: paics (138621286).
8) 1-(5-Phospho-D-ribosyl)-5-amino-4-imidazolecarboxylate <=> 1-(5'-Phosphoribosyl)-5-amino-4-(N-succinocarboxamide)-imidazole. ATP + 1-(5-Phospho-D-ribosyl)-5-amino-4-imidazolecarboxylate + L-Aspartate <=> ADP + Orthophosphate + 1-(5'-Phosphoribosyl)-5-amino-4-(N-succinocarboxamide)-imidazole (R04591, EC 6.3.2.6). Catalysed by phosphoribosylaminoimidazole carboxylase / phosphoribosylaminoimidazole-succinocarboxamide synthase: paics.
9) 1-(5'-Phosphoribosyl)-5-amino-4-(N-succinocarboxamide)-imidazole <=> 1-(5'-Phosphoribosyl)-5-amino-4-imidazolecarboxamide. 1-(5'-Phosphoribosyl)-5-amino-4-(N-succinocarboxamide)-imidazole <=> Fumarate + 1-(5'-Phosphoribosyl)-5-amino-4-imidazolecarboxamide (R04559, EC 4.3.2.2). Catalysed by adenylosuccinate lyase: adsl (138622538).
10) 1-(5'-Phosphoribosyl)-5-amino-4-imidazolecarboxamide => 1-(5'-Phosphoribosyl)-5-formamido-4-imidazolecarboxamide. 10-Formyltetrahydrofolate + 1-(5'-Phosphoribosyl)-5-amino-4-imidazolecarboxamide <=> Tetrahydrofolate + 1-(5'-Phosphoribosyl)-5-formamido-4-imidazolecarboxamide (R04560, EC 2.1.2.3). Catalysed by phosphoribosylaminoimidazolecarboxamide formyltransferase / IMP cyclohydrolase: atic (138620538).
11) 1-(5'-Phosphoribosyl)-5-formamido-4-imidazolecarboxamide <=> IMP. IMP + H2O <=> 1-(5'-Phosphoribosyl)-5-formamido-4-imidazolecarboxamide (R01127, EC 3.5.4.10). Catalysed by phosphoribosylaminoimidazolecarboxamide formyltransferase / IMP cyclohydrolase: atic.

Reaction sequence 2
1) AMP => IMP. AMP + H2O <=> IMP + Ammonia (R00181, EC 3.5.4.6). Catalysed by AMP deaminase: ampd2b (138615376), ampd3a (138618014), ampd1 (138618311), ampd3b (138619172), 138636170.
2) IMP => Inosine. IMP + H2O <=> Inosine + Orthophosphate (R01126, EC 3.1.3.5). Catalysed by 5'-nucleotidase: nt5c2a (138614572), 138615045, nt5c2l1 (138623380), nt5c1aa (138623744), nt5c2b (138624651), 138626095, 138626700, 138632956; 5'-nucleotidase: 138633037.
3) From the substrate of step 1: AMP => Adenosine. AMP + H2O <=> Adenosine + Orthophosphate (R00183, EC 3.1.3.5). Catalysed by 5'-nucleotidase: nt5c2a, 138615045, nt5c2l1, nt5c1aa, nt5c2b, 138626095, 138626700, 138632956; 5'-nucleotidase: 138633037.
4) Adenosine => Inosine. Adenosine + H2O <=> Inosine + Ammonia (R01560, EC 3.5.4.4). Catalysed by adenosine deaminase: ada (138628112); purine-nucleoside/S-methyl-5'-thioadenosine phosphorylase / adenosine deaminase: lacc1 (138633714); adenosine deaminase CECR1: ada2a (138624802), 138631080.
5) Inosine <=> Hypoxanthine. Inosine + Orthophosphate <=> Hypoxanthine + alpha-D-Ribose 1-phosphate (R01863, EC 2.4.2.1). Catalysed by purine-nucleoside phosphorylase: pnp5b (138626882), pnp4a (138628317), pnp4b (138633801), pnp5a (138634978), pnp6 (138636685); purine-nucleoside/S-methyl-5'-thioadenosine phosphorylase / adenosine deaminase: lacc1.
6) Hypoxanthine => Xanthine. Hypoxanthine + NAD+ + H2O <=> Xanthine + NADH + H+ (R01768, EC 1.17.1.4). Catalysed by xanthine dehydrogenase/oxidase: xdh (138634351). Alternatively: Hypoxanthine + Oxygen + H2O <=> Xanthine + Hydrogen peroxide (R01769, EC 1.17.3.2). Catalysed by xanthine dehydrogenase/oxidase: xdh.
7) Xanthine => Urate. Xanthine + NAD+ + H2O <=> Urate + NADH + H+ (R02103, EC 1.17.1.4). Catalysed by xanthine dehydrogenase/oxidase: xdh. Alternatively: Xanthine + H2O + Oxygen <=> Urate + Hydrogen peroxide (R02107, EC 1.17.3.2). Catalysed by xanthine dehydrogenase/oxidase: xdh.

Reaction sequence 3
1) Xanthine => Urate. Reaction R02103 (xdh), as in step 7 of reaction sequence 2. Alternatively: Reaction R02107 (xdh), as in step 7 of reaction sequence 2.
2) Urate => 5-Hydroxyisourate. Urate + Oxygen + H2O <=> 5-Hydroxyisourate + Hydrogen peroxide (R02106, EC 1.7.3.3). Catalysed by urate oxidase: uox (138618759).
3) 5-Hydroxyisourate => 5-Hydroxy-2-oxo-4-ureido-2,5-dihydro-1H-imidazole-5-carboxylate. 5-Hydroxyisourate + H2O <=> 5-Hydroxy-2-oxo-4-ureido-2,5-dihydro-1H-imidazole-5-carboxylate (R06601, EC 3.5.2.17). Catalysed by 5-hydroxyisourate hydrolase: uraha (138618092), 138630290.
4) 5-Hydroxy-2-oxo-4-ureido-2,5-dihydro-1H-imidazole-5-carboxylate => (S)-Allantoin. 5-Hydroxy-2-oxo-4-ureido-2,5-dihydro-1H-imidazole-5-carboxylate <=> (S)-Allantoin + CO2 (R06604, EC 4.1.1.97). Catalysed by 2-oxo-4-hydroxy-4-carboxy-5-ureidoimidazoline decarboxylase: urad (138623775).
5) (S)-Allantoin <=> Allantoate. (S)-Allantoin + H2O <=> Allantoate (R02425, EC 3.5.2.5). Catalysed by allantoinase: 138624101.
6) Allantoate <=> Urea. Allantoate + H2O <=> (S)-Ureidoglycolate + Urea (R02422, EC 3.5.3.4). Catalysed by allantoicase: allc (138614184).

Reaction sequence 4
1) IMP => N6-(1,2-Dicarboxyethyl)-AMP. GTP + IMP + L-Aspartate <=> GDP + Orthophosphate + N6-(1,2-Dicarboxyethyl)-AMP (R01135, EC 6.3.4.4). Catalysed by adenylosuccinate synthase: 138617725, adss2l (138622096), adss1 (138632849).
2) N6-(1,2-Dicarboxyethyl)-AMP => AMP. N6-(1,2-Dicarboxyethyl)-AMP <=> Fumarate + AMP (R01083, EC 4.3.2.2). Catalysed by adenylosuccinate lyase: adsl.
3) AMP <=> ADP. ATP + AMP <=> 2 ADP (R00127, EC 2.7.4.3). Catalysed by adenylate kinase: 138635028; adenylate kinase: ak6 (138614605); adenylate/nucleoside-diphosphate kinase: ak9 (138619795). Alternatively: Nucleoside triphosphate + AMP <=> NDP + ADP (R00333, EC 2.7.4.10). Catalysed by nucleoside-triphosphate--adenylate kinase: ak3 (138623793).
4) ADP <=> ATP. ATP + NDP <=> ADP + Nucleoside triphosphate (R00331, EC 2.7.4.6). Catalysed by nucleoside-diphosphate kinase: 138614441, nme6 (138619857), nme4 (138622377), nme7 (138624138), nme3 (138627718), 138631236; adenylate/nucleoside-diphosphate kinase: ak9.

Reaction sequence 5
1) IMP => Xanthosine 5'-phosphate. IMP + NAD+ + H2O <=> Xanthosine 5'-phosphate + NADH + H+ (R01130, EC 1.1.1.205). Catalysed by IMP dehydrogenase: impdh2 (138618266), impdh1a (138628239), 138631053.
2) Xanthosine 5'-phosphate => GMP. ATP + Xanthosine 5'-phosphate + Ammonia <=> AMP + Diphosphate + GMP (R01230, EC 6.3.5.2). Catalysed by GMP synthase (glutamine-hydrolysing): gmps (138624590). Alternatively: ATP + Xanthosine 5'-phosphate + L-Glutamine + H2O <=> AMP + Diphosphate + GMP + L-Glutamate (R01231, EC 6.3.5.2). Catalysed by GMP synthase (glutamine-hydrolysing): gmps.
3) GMP <=> GDP. ATP + GMP <=> ADP + GDP (R00332, EC 2.7.4.8). Catalysed by guanylate kinase: guk1a (138617304), guk1b (138621234).
4) GDP <=> GTP. ATP + GDP <=> ADP + GTP (R00330, EC 2.7.4.6). Catalysed by nucleoside-diphosphate kinase: 138614441, nme6, nme4, nme7, nme3, 138631236; adenylate/nucleoside-diphosphate kinase: ak9.

Reaction sequence 6
1) GMP => Guanosine. GMP + H2O <=> Guanosine + Orthophosphate (R01227, EC 3.1.3.5). Catalysed by 5'-nucleotidase: nt5c2a, 138615045, nt5c2l1, nt5c1aa, nt5c2b, 138626095, 138626700, 138632956; 5'-nucleotidase: 138633037.
2) Guanosine <=> Guanine. Guanosine + Orthophosphate <=> Guanine + alpha-D-Ribose 1-phosphate (R02147, EC 2.4.2.1). Catalysed by purine-nucleoside phosphorylase: pnp5b, pnp4a, pnp4b, pnp5a, pnp6; purine-nucleoside/S-methyl-5'-thioadenosine phosphorylase / adenosine deaminase: lacc1.
3) Guanine => Xanthine. Guanine + H2O <=> Xanthine + Ammonia (R01676, EC 3.5.4.3). Catalysed by guanine deaminase: gda (138621629).
4) Xanthine => Urate. Reaction R02103 (xdh), as in step 7 of reaction sequence 2. Alternatively: Reaction R02107 (xdh), as in step 7 of reaction sequence 2.

Further reactions
- D-Ribose 5-phosphate => 5-Phospho-alpha-D-ribose 1-diphosphate. ATP + D-Ribose 5-phosphate <=> AMP + 5-Phospho-alpha-D-ribose 1-diphosphate (R01049, EC 2.7.6.1). Catalysed by ribose-phosphate pyrophosphokinase: prps1b (138620083), 138628645.
- 1-(5'-Phosphoribosyl)-5-amino-4-imidazolecarboxamide <=> 5-Amino-4-imidazolecarboxyamide. 1-(5'-Phosphoribosyl)-5-amino-4-imidazolecarboxamide + Diphosphate <=> 5-Amino-4-imidazolecarboxyamide + 5-Phospho-alpha-D-ribose 1-diphosphate (R04378, EC 2.4.2.7). Catalysed by adenine phosphoribosyltransferase: aprt (138635218).
- Hypoxanthine => IMP. IMP + Diphosphate <=> Hypoxanthine + 5-Phospho-alpha-D-ribose 1-diphosphate (R01132, EC 2.4.2.8). Catalysed by hypoxanthine phosphoribosyltransferase: hprt1 (138619938), hprt1l (138622894).
- Adenine <=> Deoxyadenosine. Deoxyadenosine + Orthophosphate <=> Adenine + 2-Deoxy-D-ribose 1-phosphate (R02557, EC 2.4.2.1). Catalysed by purine-nucleoside phosphorylase: pnp5b, pnp4a, pnp4b, pnp5a, pnp6.
- Deoxyadenosine => dAMP. ATP + Deoxyadenosine <=> ADP + dAMP (R02089, EC 2.7.1.76). Catalysed by deoxycitidine/deoxyadenosine/deoxyguanosine kinase: dck (138622236).
- dAMP <=> dADP. ATP + dAMP <=> ADP + dADP (R01547, EC 2.7.4.3). Catalysed by adenylate kinase: 138635028; adenylate kinase: ak6; adenylate/nucleoside-diphosphate kinase: ak9.
- dADP <=> dATP. ATP + dADP <=> ADP + dATP (R01137, EC 2.7.4.6). Catalysed by nucleoside-diphosphate kinase: 138614441, nme6, nme4, nme7, nme3, 138631236; adenylate/nucleoside-diphosphate kinase: ak9.
- dAMP <=> Deoxyadenosine. dAMP + H2O <=> Deoxyadenosine + Orthophosphate (R02088, EC 3.1.3.5, 3.1.3.89). Catalysed by 5'-nucleotidase: nt5c2a, 138615045, nt5c2l1, nt5c1aa, nt5c2b, 138626095, 138626700, 138632956; 5'-deoxynucleotidase: hddc2 (138630214); 5'-nucleotidase: 138633037.
- Deoxyadenosine => Deoxyinosine. Deoxyadenosine + H2O <=> Deoxyinosine + Ammonia (R02556, EC 3.5.4.4). Catalysed by adenosine deaminase: ada; adenosine deaminase CECR1: ada2a, 138631080.
- Deoxyinosine <=> Hypoxanthine. Deoxyinosine + Orthophosphate <=> Hypoxanthine + 2-Deoxy-D-ribose 1-phosphate (R02748, EC 2.4.2.1). Catalysed by purine-nucleoside phosphorylase: pnp5b, pnp4a, pnp4b, pnp5a, pnp6.
- Adenine => 8-Hydroxyadenine. Adenine + NAD+ + H2O <=> 8-Hydroxyadenine + NADH + H+ (R12987, EC 1.17.1.4). Catalysed by xanthine dehydrogenase/oxidase: xdh.
- 8-Hydroxyadenine => 2,8-Dihydroxyadenine. 8-Hydroxyadenine + NAD+ + H2O <=> 2,8-Dihydroxyadenine + NADH + H+ (R12988, EC 1.17.1.4). Catalysed by xanthine dehydrogenase/oxidase: xdh.
- 8-Hydroxyadenine => 2,8-Dihydroxyadenine. 8-Hydroxyadenine + H2O + Oxygen <=> 2,8-Dihydroxyadenine + Hydrogen peroxide (R12990, EC 1.17.3.2). Catalysed by xanthine dehydrogenase/oxidase: xdh.
- Adenine => 8-Hydroxyadenine. Adenine + H2O + Oxygen <=> 8-Hydroxyadenine + Hydrogen peroxide (R12989, EC 1.17.3.2). Catalysed by xanthine dehydrogenase/oxidase: xdh.
- AMP <=> Adenine. AMP + Diphosphate <=> Adenine + 5-Phospho-alpha-D-ribose 1-diphosphate (R00190, EC 2.4.2.7). Catalysed by adenine phosphoribosyltransferase: aprt.
- Adenosine <=> AMP. ATP + Adenosine <=> ADP + AMP (R00185, EC 2.7.1.20). Catalysed by adenosine kinase: adkb (138617105), adka (138632384).
- Adenosine <=> Adenine. Adenosine + Orthophosphate <=> Adenine + alpha-D-Ribose 1-phosphate (R01561, EC 2.4.2.1). Catalysed by purine-nucleoside phosphorylase: pnp5b, pnp4a, pnp4b, pnp5a, pnp6; purine-nucleoside/S-methyl-5'-thioadenosine phosphorylase / adenosine deaminase: lacc1.
- Xanthine => Xanthosine 5'-phosphate. Xanthosine 5'-phosphate + Diphosphate <=> Xanthine + 5-Phospho-alpha-D-ribose 1-diphosphate (R02142, EC 2.4.2.8). Catalysed by hypoxanthine phosphoribosyltransferase: hprt1, hprt1l.
- Xanthosine 5'-phosphate => Xanthosine. Xanthosine 5'-phosphate + H2O <=> Xanthosine + Orthophosphate (R02719, EC 3.1.3.5). Catalysed by 5'-nucleotidase: nt5c2a, 138615045, nt5c2l1, nt5c1aa, nt5c2b, 138626095, 138626700, 138632956; 5'-nucleotidase: 138633037.
- Xanthosine <=> Xanthine. Xanthosine + Orthophosphate <=> Xanthine + alpha-D-Ribose 1-phosphate (R02297, EC 2.4.2.1). Catalysed by purine-nucleoside phosphorylase: pnp5b, pnp4a, pnp4b, pnp5a, pnp6.
- ADP => AMP. ADP + H2O <=> AMP + Orthophosphate (R00122, EC 3.6.1.5). Catalysed by apyrase: entpd3 (138617852), entpd1 (138629429).
- P1,P4-Bis(5'-adenosyl)tetraphosphate => ATP. P1,P4-Bis(5'-adenosyl)tetraphosphate + H2O <=> ATP + AMP (R00184, EC 3.6.1.17). Catalysed by bis(5'-nucleosidyl)-tetraphosphatase: nudt2 (138628833).
- ATP => ADP. ATP + H2O <=> ADP + Orthophosphate (R00086, EC 3.6.1.15, 3.6.1.5, 3.6.1.-). Catalysed by adenosinetriphosphatase: entpd2b (138624939), 138633680; apyrase: entpd3, entpd1; nucleoside-triphosphatase: ntpcr (138615904).
- ATP => AMP. ATP + H2O <=> AMP + Diphosphate (R00087, EC 3.6.1.9). Catalysed by ectonucleotide pyrophosphatase/phosphodiesterase family member 1/3: 138627735, enpp1 (138631937).
- ATP => 3',5'-Cyclic AMP. ATP <=> 3',5'-Cyclic AMP + Diphosphate (R00089, EC 4.6.1.1). Catalysed by adenylate cyclase 2: adcy2a (138617862), adcy2b (138623762); adenylate cyclase 3: adcy3a (138632023), 138636041; adenylate cyclase 5: adcy5 (138635282); adenylate cyclase 6: 138615328, adcy6a (138635466); adenylate cyclase 7: adcy7 (138616232); adenylate cyclase 8: 138619816, adcy8 (138635621); adenylate cyclase 9: 138623345, adcy9a (138630341).
- 3',5'-Cyclic AMP => AMP. 3',5'-Cyclic AMP + H2O <=> AMP (R00191, EC 3.1.4.17, 3.1.4.53). Catalysed by cAMP-specific phosphodiesterase 4: 138615778, pde4d (138621451), pde4cb (138623079), pde4ca (138625246), pde4a (138630923), 138635667, pde4ba (138635760); cGMP-inhibited 3',5'-cyclic phosphodiesterase B: pde3b (138620417); dual 3',5'-cyclic-AMP and -GMP phosphodiesterase 11: pde11al (138619571), pde11a (138623225); cGMP-dependent 3',5'-cyclic phosphodiesterase: pde2a (138632294); high affinity cAMP-specific 3',5'-cyclic phosphodiesterase 7: pde7a (138623867), 138635874; high affinity cAMP-specific and IBMX-insensitive 3',5'-cyclic phosphodiesterase 8: pde8b (138622804), pde8a (138625066); cAMP and cAMP-inhibited cGMP 3',5'-cyclic phosphodiesterase 10: pde10a (138616113); cGMP-inhibited 3',5'-cyclic phosphodiesterase A: 138615715.
- GMP => IMP. IMP + Ammonia + NADP+ <=> GMP + NADPH + H+ (R01134, EC 1.7.1.7). Catalysed by GMP reductase: gmpr (138620326), gmpr2 (138633022).
- Guanine => GMP. GMP + Diphosphate <=> Guanine + 5-Phospho-alpha-D-ribose 1-diphosphate (R01229, EC 2.4.2.8). Catalysed by hypoxanthine phosphoribosyltransferase: hprt1, hprt1l.
- GDP => GMP. GDP + H2O <=> GMP + Orthophosphate (R00328, EC 3.6.1.5, 3.6.1.6). Catalysed by apyrase: entpd3, entpd1; ectonucleoside triphosphate diphosphohydrolase 5/6: entpd5a (138630550), entpd5b (138631311), entpd6 (138636004); soluble calcium-activated nucleotidase 1: cant1a (138623376), cant1b (138624665); ectonucleoside triphosphate diphosphohydrolase 4: entpd4 (138621628).
- dGDP <=> dGTP. ATP + dGDP <=> ADP + dGTP (R01857, EC 2.7.4.6). Catalysed by nucleoside-diphosphate kinase: 138614441, nme6, nme4, nme7, nme3, 138631236; adenylate/nucleoside-diphosphate kinase: ak9.
- dGTP => dGMP. dGTP + H2O <=> dGMP + Diphosphate (R01855, EC 3.6.1.-). Catalysed by XTP/dITP diphosphohydrolase: itpa (138621137).
- dGMP <=> Deoxyguanosine. dGMP + H2O <=> Deoxyguanosine + Orthophosphate (R01968, EC 3.1.3.5, 3.1.3.89). Catalysed by 5'-nucleotidase: nt5c2a, 138615045, nt5c2l1, nt5c1aa, nt5c2b, 138626095, 138626700, 138632956; 5'-deoxynucleotidase: hddc2; 5'-nucleotidase: 138633037.
- Deoxyguanosine <=> dGMP. ATP + Deoxyguanosine <=> ADP + dGMP (R01967, EC 2.7.1.113). Catalysed by deoxycitidine/deoxyadenosine/deoxyguanosine kinase: dck; deoxyguanosine kinase: dguok (138634548).
- dGMP <=> dGDP. ATP + dGMP <=> ADP + dGDP (R02090, EC 2.7.4.8). Catalysed by guanylate kinase: guk1a, guk1b.
- N6-Succino-2-amino-2'-deoxyadenylate => dZMP. N6-Succino-2-amino-2'-deoxyadenylate <=> dZMP + Fumarate (R12851, EC 4.3.2.2). Catalysed by adenylosuccinate lyase: adsl.
- dZMP => dZDP. dZMP + ATP <=> dZDP + ADP (R12852, EC 2.7.4.8). Catalysed by guanylate kinase: guk1a, guk1b.
- dZDP => dZTP. dZDP + ATP <=> dZTP + ADP (R12853, EC 2.7.4.6). Catalysed by nucleoside-diphosphate kinase: 138614441, nme6, nme4, nme7, nme3, 138631236.
- Deoxyguanosine <=> Guanine. Deoxyguanosine + Orthophosphate <=> Guanine + 2-Deoxy-D-ribose 1-phosphate (R01969, EC 2.4.2.1). Catalysed by purine-nucleoside phosphorylase: pnp5b, pnp4a, pnp4b, pnp5a, pnp6.
- GTP => GDP. GTP + H2O <=> GDP + Orthophosphate (R00335, EC 3.6.1.5). Catalysed by apyrase: entpd3, entpd1.
- GTP => GMP. GTP + H2O <=> GMP + Diphosphate (R00426, EC 3.6.1.9). Catalysed by ectonucleotide pyrophosphatase/phosphodiesterase family member 1/3: 138627735, enpp1.
- Guanosine 3'-diphosphate 5'-triphosphate <=> Guanosine 3',5'-bis(diphosphate). Guanosine 3'-diphosphate 5'-triphosphate + H2O <=> Guanosine 3',5'-bis(diphosphate) + Orthophosphate (R03409, EC 3.6.1.11). Catalysed by exopolyphosphatase: prune1 (138633818).
- Guanosine 3',5'-bis(diphosphate) <=> GDP. Guanosine 3',5'-bis(diphosphate) + H2O <=> GDP + Diphosphate (R00336, EC 3.1.7.2). Catalysed by guanosine-3',5'-bis(diphosphate) 3'-pyrophosphohydrolase: hddc3 (138615206).
- GTP => 3',5'-Cyclic GMP. GTP <=> 3',5'-Cyclic GMP + Diphosphate (R00434, EC 4.6.1.1, 4.6.1.2). Catalysed by adenylate cyclase 2: adcy2a, adcy2b; adenylate cyclase 3: adcy3a, 138636041; adenylate cyclase 5: adcy5; adenylate cyclase 6: 138615328, adcy6a; adenylate cyclase 7: adcy7; adenylate cyclase 8: 138619816, adcy8; adenylate cyclase 9: 138623345, adcy9a; guanylate cyclase soluble subunit alpha: gucy1a2 (138615434), gucy1a1 (138630813); guanylate cyclase soluble subunit beta: gucy1b1 (138630802); heat-stable enterotoxin receptor: gucy2ca (138622475), gucy2cb (138634953); guanylate cyclase 2D/E: 138636721; guanylate cyclase 2F: gucy2f (138616728), gc2 (138630454); atrial natriuretic peptide receptor 1: 138636505, 138637156; atrial natriuretic peptide receptor 2: npr2 (138625110); guanylate cyclase 2G: gucy2g (138624343).
- 3',5'-Cyclic GMP => GMP. 3',5'-Cyclic GMP + H2O <=> GMP (R01234, EC 3.1.4.17, 3.1.4.35). Catalysed by rod cGMP-specific 3',5'-cyclic phosphodiesterase subunit alpha: pde6a (138627644); cGMP-inhibited 3',5'-cyclic phosphodiesterase B: pde3b; dual 3',5'-cyclic-AMP and -GMP phosphodiesterase 11: pde11al, pde11a; rod cGMP-specific 3',5'-cyclic phosphodiesterase subunit beta: pde6b (138625792); cone cGMP-specific 3',5'-cyclic phosphodiesterase subunit alpha': pde6c (138617042); retinal rod rhodopsin-sensitive cGMP 3',5'-cyclic phosphodiesterase subunit delta: pde6d (138632720); retinal cone rhodopsin-sensitive cGMP 3',5'-cyclic phosphodiesterase subunit gamma: pde6hb (138622353); high affinity cGMP-specific 3',5'-cyclic phosphodiesterase 9: pde9aa (138615082), pde9ac (138616066), 138620995, 138633866; cGMP-specific 3',5'-cyclic phosphodiesterase: pde5aa (138620310), pde5ab (138634747); cGMP-dependent 3',5'-cyclic phosphodiesterase: pde2a; cAMP and cAMP-inhibited cGMP 3',5'-cyclic phosphodiesterase 10: pde10a; cGMP-inhibited 3',5'-cyclic phosphodiesterase A: 138615715.
- GTP => P1,P4-Bis(5'-guanosyl) tetraphosphate. P1,P4-Bis(5'-guanosyl) tetraphosphate + H2O <=> GTP + GMP (R01232, EC 3.6.1.17). Catalysed by bis(5'-nucleosidyl)-tetraphosphatase: nudt2.
- P1,P3-Bis(5'-adenosyl) triphosphate => ADP. P1,P3-Bis(5'-adenosyl) triphosphate + H2O <=> ADP + AMP (R00187, EC 3.6.1.29). Catalysed by bis(5'-adenosyl)-triphosphatase: 138623621; ectonucleotide pyrophosphatase/phosphodiesterase family member 4: enpp4 (138629233).
- ITP => IDP. ITP + H2O <=> IDP + Orthophosphate (R00719, EC 3.6.1.5). Catalysed by apyrase: entpd3, entpd1.
- IDP <=> ITP. ATP + IDP <=> ADP + ITP (R00722, EC 2.7.4.6). Catalysed by nucleoside-diphosphate kinase: 138614441, nme6, nme4, nme7, nme3, 138631236; adenylate/nucleoside-diphosphate kinase: ak9.
- ITP => IMP. ITP + H2O <=> IMP + Diphosphate (R00720, EC 3.6.1.66). Catalysed by XTP/dITP diphosphohydrolase: itpa.
- IDP => IMP. IDP + H2O <=> IMP + Orthophosphate (R00961, EC 3.6.1.5, 3.6.1.6, 3.6.1.64). Catalysed by apyrase: entpd3, entpd1; ectonucleoside triphosphate diphosphohydrolase 5/6: entpd5a, entpd5b, entpd6; soluble calcium-activated nucleotidase 1: cant1a, cant1b; ectonucleoside triphosphate diphosphohydrolase 4: entpd4; U8 snoRNA-decapping enzyme: 138618390.
- ADP-ribose => D-Ribose 5-phosphate. ADP-ribose + H2O <=> AMP + D-Ribose 5-phosphate (R01054, EC 3.6.1.13, 3.6.1.53). Catalysed by manganese-dependent ADP-ribose/CDP-alcohol diphosphatase: adprm (138626867); ADP-ribose diphosphatase / 8-oxo-dGDP phosphatase / ADP-D-ribose pyrophosphorylase: nudt5 (138621803); ADP-ribose diphosphatase: nudt9 (138627604).
- alpha-D-Ribose 1-phosphate <=> D-Ribose 5-phosphate (R01057, EC 5.4.2.2, 5.4.2.7). Catalysed by phosphoglucomutase: pgm1 (138624518), 138633298; phosphoglucomutase / phosphopentomutase: pgm2 (138620334).
- P1,P4-Bis(5'-xanthosyl) tetraphosphate => XTP. P1,P4-Bis(5'-xanthosyl) tetraphosphate + H2O <=> XTP + Xanthosine 5'-phosphate (R02805, EC 3.6.1.17). Catalysed by bis(5'-nucleosidyl)-tetraphosphatase: nudt2.
- XTP => Xanthosine 5'-phosphate. XTP + H2O <=> Xanthosine 5'-phosphate + Diphosphate (R02720, EC 3.6.1.66). Catalysed by XTP/dITP diphosphohydrolase: itpa.
- dIDP <=> dITP. ATP + dIDP <=> ADP + dITP (R03530, EC 2.7.4.6). Catalysed by nucleoside-diphosphate kinase: 138614441, nme6, nme4, nme7, nme3, 138631236; adenylate/nucleoside-diphosphate kinase: ak9.
- dITP => 2'-Deoxyinosine 5'-phosphate. dITP + H2O <=> 2'-Deoxyinosine 5'-phosphate + Diphosphate (R03531, EC 3.6.1.66). Catalysed by XTP/dITP diphosphohydrolase: itpa.
- dIDP => 2'-Deoxyinosine 5'-phosphate. dIDP + H2O <=> 2'-Deoxyinosine 5'-phosphate + Orthophosphate (R10235, EC 3.6.1.64). Catalysed by U8 snoRNA-decapping enzyme: 138618390.
- Sulfate => Adenylyl sulfate. ATP + Sulfate <=> Diphosphate + Adenylyl sulfate (R00529, EC 2.7.7.4). Catalysed by 3'-phosphoadenosine 5'-phosphosulfate synthase: papss1 (138615611), 138617631.
- Adenylyl sulfate => 3'-Phosphoadenylyl sulfate. ATP + Adenylyl sulfate <=> ADP + 3'-Phosphoadenylyl sulfate (R00509, EC 2.7.1.25). Catalysed by 3'-phosphoadenosine 5'-phosphosulfate synthase: papss1, 138617631.

This pathway is Purine metabolism - Brachyistius frenatus (kelp perch).
KEGG pathway bfre00230
Class: Metabolism > Nucleotide metabolism

Modules complete in this genome
- De novo purine biosynthesis, PRPP + glutamine => IMP (M00048)
- Adenine ribonucleotide biosynthesis, IMP => ADP,ATP (M00049)
- Guanine ribonucleotide biosynthesis, IMP => GDP,GTP (M00050)
- PRPP biosynthesis, ribose-5P => PRPP (M00005)
- Purine degradation, xanthine => urea (M00546)
- Guanine ribonucleotide degradation, GMP => Urate (M00959)
- Adenine ribonucleotide degradation, AMP => Urate (M00958)
